Organism: Clohesyomyces aquaticus. Proteins placed by automatic annotation (unreviewed entries).

Other members. Genes: BCR34DRAFT_13399 (A0A1Y1ZD20)

Pathway: IMP biosynthesis via salvage pathway (purine metabolism) in Clohesyomyces aquaticus.
